Evansella sp. LMS18

Carbohydrate-active enzymes of this genome, by CAZy family (locus or protein name [GenBank protein]).
Taxonomy ID: 2924033
Lineage: cellular organisms; Bacteria; Bacillati; Bacillota; Bacilli; Caryophanales; Bacillaceae; Evansella; unclassified Evansella
Glycoside Hydrolases (GH) in 23 proteins; GlycosylTransferases (GT) in 38 proteins; Carbohydrate Esterases (CE) in 9 proteins; Carbohydrate-Binding Modules (CBM) in 10 proteins

GH2
  MM300_06915 [UTR12015.1]
  MM300_19420 [UTR10024.1]
GH3
  MM300_18590 [UTR13037.1]
GH10
  MM300_20410 (fragment) [UTR10213.1]
  MM300_20475 (fragment) [UTR10224.1]
  MM300_21245 [UTR10365.1]
  MM300_06600 [UTR11958.1]
  MM300_20500 (fragment) [UTR10229.1]
GH13
  MM300_22665 (PulA) [UTR10632.1]
  MM300_04335 [UTR11566.1]
  MM300_13975 (TreC) [UTR12993.1]
GH16
  MM300_06165 [UTR11881.1]
GH23
  MM300_01920 [UTR11112.1]
GH32
  MM300_05110 [UTR11693.1]
GH36
  MM300_05930 [UTR11836.1]
GH42
  MM300_05925 [UTR11835.1]
GH43+CBM91
  MM300_06280 [UTR11903.1]
GH51
  MM300_12495 [UTR12973.1]
GH73
  MM300_05750 (fragment) [UTR12911.1]
GH171
  MM300_18595 [UTR09871.1]
GHnc
  MM300_15955 [UTR13011.1]
GT2
  MM300_22380 [UTR10577.1]
  MM300_06170 [UTR11882.1]
  MM300_22410 [UTR10582.1]
  MM300_22305 [UTR10562.1]
  MM300_05805 [UTR11812.1]
  MM300_22420 [UTR10584.1]
  MM300_05790 [UTR11809.1]
  MM300_22365 [UTR10574.1]
  MM300_16505 (fragment) [UTR09484.1]
GT4
  MM300_22045 [UTR10516.1]
  MM300_07500 [UTR12127.1]
  MM300_22355 [UTR10572.1]
  MM300_05815 [UTR11814.1]
  MM300_22415 [UTR10583.1]
  MM300_05810 [UTR11813.1]
  MM300_22385 [UTR10578.1]
  MM300_22360 [UTR10573.1]
  MM300_22390 [UTR10579.1]
  MM300_07480 [UTR12123.1]
  MM300_17400 (BshA) [UTR09650.1]
  MM300_17970 [UTR09755.1]
  MM300_22425 (fragment) [UTR13080.1]
GT5
  MM300_22645 (GlgA) [UTR10628.1]
GT28
  MM300_13905 [UTR12991.1]
  MM300_01560 [UTR11048.1]
GT35
  MM300_22640 [UTR10627.1]
GT51
  MM300_08165 [UTR12251.1]
  MM300_03505 [UTR11409.1]
  MM300_15205 [UTR09242.1]
  MM300_17485 [UTR09667.1]
  MM300_14490 [UTR09106.1]
  MM300_18405 [UTR09838.1]
GT119
  MM300_03700 (RodA) [UTR11447.1]
  MM300_01120 (SpovE) [UTR10970.1]
  MM300_03705 (FtsW) [UTR11448.1]
  MM300_19320 [UTR10004.1]
GT122
  MM300_22405 [UTR10581.1]
GTnc
  MM300_07470 [UTR12121.1]
CE4
  MM300_09910 (PdaB) [UTR12559.1]
  MM300_22040 [UTR10515.1]
  MM300_00330 [UTR10822.1]
  MM300_13650 (PdaA) [UTR12986.1]
  MM300_23075 [UTR10694.1]
  MM300_18035 [UTR09768.1]
  MM300_20460 [UTR13057.1]
CE9
  MM300_05575 (NagA) [UTR11772.1]
CE14
  MM300_17395 (Bshb1) [UTR09649.1]
CBM48+GH13
  MM300_22660 (GlgB) [UTR10631.1]
CBM50
  MM300_21505 [UTR10412.1]
  MM300_02745 (SpoviD) [UTR11269.1]
  MM300_17940 [UTR09749.1]
  MM300_18030 [UTR09767.1]
CBM50+CBM50
  MM300_01720 [UTR11077.1]
CBM50+CBM50+CBM50
  MM300_08515 [UTR12318.1]
  MM300_19395 [UTR10019.1]
CBM50+CBM50+GH18
  MM300_23215 [UTR13087.1]